# ATP-dependent chromatin remodeling - Puma concolor (puma)
KEGG pathway pcoo03082
Organism: Puma concolor (puma) (Eukaryotes > Animals > Mammals > Carnivora)
Derived from the reference map by orthology, which does not show that the pathway is active here.
Class: Genetic Information Processing > Chromosome

Genes
POLE3 (112849611): DNA polymerase epsilon subunit 3 [K02326; EC 2.7.7.7]
RUVBL1 (112858260): ruvB-like 1 [K04499; EC 5.6.2.4]
UCHL5 (112864752): ubiquitin carboxyl-terminal hydrolase isozyme L5 isoform X1 [K05610; EC 3.4.19.12]
ACTB (112860092): actin, cytoplasmic 1 [K05692]
ACTG1 (112864619): actin, cytoplasmic 2 [K05692]
HDAC2 (112862527): histone deacetylase 2 [K06067; EC 3.5.1.98]
HDAC1 (112868534): histone deacetylase 1 isoform X1 [K06067; EC 3.5.1.98]
TRRAP (112859944): LOW QUALITY PROTEIN: transformation/transcription domain-associated protein [K08874]
YY2 (112871652): transcription factor YY2 [K09201]
RBBP4 (112871981): histone-binding protein RBBP4 [K10752]
112853467: histone H2A type 1-C [K11251]
112853468: histone H2A type 1-E [K11251]
112853469: histone H2A type 1-E [K11251]
112853470: histone H2A type 1-H-like [K11251]
112853471: histone H2A type 1-B/E [K11251]
112853472: histone H2A type 1-B/E isoform X1 [K11251]
H2AC12 (112853473): histone H2A type 1-E-like [K11251]
H2AC4 (112853495): histone H2A type 1-B/E [K11251]
112853508: histone H2A-IV-like [K11251]
MACROH2A2 (112854394): core histone macro-H2A.2 [K11251]
H2AC25 (112856821): histone H2A type 3 [K11251]
H2AZ2 (112860110): histone H2A.V [K11251]
MACROH2A1 (112861289): core histone macro-H2A.1 isoform X1 [K11251]
112864871: histone H2A-Bbd type 1-like [K11251]
H2AX (112865118): histone H2AX [K11251]
112866290: histone H2A-Bbd type 2/3-like [K11251]
H2AJ (112867718): histone H2A.J [K11251]
H2AC21 (112872181): histone H2B type 2-E-like [K11251]
H2AC20 (112872182): histone H2A type 2-C [K11251]
KAT5 (112852004): histone acetyltransferase KAT5 isoform X1 [K11304; EC 2.3.1.48]
ING3 (112866547): inhibitor of growth protein 3 [K11319]
EP400 (112855075): E1A-binding protein p400 [K11320; EC 5.6.2.-]
BRD8 (112861743): bromodomain-containing protein 8 [K11321]
EPC1 (112867358): enhancer of polycomb-like protein [K11322]
EPC2 (112872039): enhancer of polycomb-like protein [K11322]
DMAP1 (112872123): DNA methyltransferase 1-associated protein 1 [K11324]
RUVBL2 (112850790): ruvB-like 2 [K11338; EC 5.6.2.3]
ACTL6A (112850465): actin-like protein 6A [K11340]
YEATS4 (112863651): YEATS domain-containing protein 4 [K11341]
MORF4L2 (112870836): mortality factor 4-like protein 2 [K11342]
MEAF6 (112863141): chromatin modification-related protein EAF6 [K11344]
MBD2 (112868164): methyl-CpG-binding domain protein 2 [K11590]
CHD3 (112857004): chromodomain-helicase-DNA-binding protein 3 [K11642; EC 5.6.2.-]
CHD4 (112867906): chromodomain-helicase-DNA-binding protein 4 [K11643; EC 5.6.2.-]
SMARCA4 (112852276): transcription activator BRG1 [K11647; EC 5.6.2.-]
SMARCA2 (112868554): probable global transcription activator SNF2L2 [K11647; EC 5.6.2.-]
SMARCB1 (112870520): SWI/SNF-related matrix-associated actin-dependent regulator of chromatin subfamily B member 1 isoform X1 [K11648]
SMARCC1 (112852436): SWI/SNF complex subunit SMARCC1 [K11649]
SMARCC2 (112863757): SWI/SNF complex subunit SMARCC2 [K11649]
SMARCD2 (112864458): SWI/SNF-related matrix-associated actin-dependent regulator of chromatin subfamily D member 2 [K11650]
SMARCD1 (112867511): SWI/SNF-related matrix-associated actin-dependent regulator of chromatin subfamily D member 1 [K11650]
SMARCE1 (112854097): LOW QUALITY PROTEIN: SWI/SNF-related matrix-associated actin-dependent regulator of chromatin subfamily E member 1 [K11651]
ACTL6B (112859922): actin-like protein 6B [K11652]
ARID1B (112862239): AT-rich interactive domain-containing protein 1B [K11653]
ARID1A (112862525): AT-rich interactive domain-containing protein 1A [K11653]
SMARCA5 (112859091): SWI/SNF-related matrix-associated actin-dependent regulator of chromatin subfamily A member 5 [K11654; EC 5.6.2.-]
BAZ1A (112855724): bromodomain adjacent to zinc finger domain protein 1A [K11655]
CHRAC1 (112859472): chromatin accessibility complex protein 1 [K11656]
RSF1 (112865271): remodeling and spacing factor 1 [K11657]
BAZ1B (112859898): bromodomain adjacent to zinc finger domain protein 1B [K11658]
RBBP7 (112871634): histone-binding protein RBBP7 [K11659]
MTA2 (112851885): metastasis-associated protein MTA2 [K11660]
MTA3 (112864138): metastasis-associated protein MTA3 [K11660]
SRCAP (112857290): helicase SRCAP/SWR1 [K11661; EC 5.6.2.-]
ACTR6 (112863553): actin-related protein 6 [K11662]
ZNHIT1 (112859911): zinc finger HIT domain-containing protein 1 [K11663]
VPS72 (112871773): vacuolar protein sorting-associated protein 72 [K11664]
INO80 (112856030): chromatin-remodeling ATPase INO80 [K11665; EC 5.6.2.-]
INO80B (112869203): INO80 complex subunit B [K11666]
INO80C (112868269): INO80 complex subunit C [K11667]
INO80D (112866767): INO80 complex subunit D [K11668]
INO80E (112857095): INO80 complex subunit E [K11669]
TFPT (112851133): TCF3 fusion partner [K11670]
NFRKB (112865313): nuclear factor related to kappa-B-binding protein [K11671]
ACTR5 (112869505): actin-related protein 5 [K11672]
ACTR8 (112852700): actin-related protein 8 [K11673]
MCRS1 (112867250): microspherule protein 1 [K11674]
BRD7 (112857307): bromodomain-containing protein 7 [K11723]
SMARCA1 (112870625): SWI/SNF-related matrix-associated actin-dependent regulator of chromatin subfamily A member 1 [K11727; EC 5.6.2.-]
BPTF (112864466): nucleosome-remodeling factor subunit BPTF [K11728]
PBRM1 (112852475): protein polybromo-1 [K11757]
ARID2 (112867526): AT-rich interactive domain-containing protein 2 [K11765]
DPF2 (112851930): zinc finger protein ubi-d4 [K13196]
BAZ2A (112863251): bromodomain adjacent to zinc finger domain protein 2A [K15224]
SS18 (112868104): protein SSXT [K15623]
SS18L1 (112868980): protein SSXT [K15623]
BRD9 (112861708): bromodomain-containing protein 9 [K22184]
PHF10 (112849274): BRG1-associated factor 45A [K22197]
DPF1 (112850982): zinc finger protein neuro-d4 isoform X1 [K22198]
DPF3 (112854959): zinc finger protein DPF3 [K22198]
GATAD2B (112851794): transcriptional repressor p66-beta [K23194]
GATAD2A (112852785): transcriptional repressor p66-alpha isoform X1 [K23194]
PHF6 (112871025): PHD finger protein 6 [K23310]
BACC1 (112856978): chromatin complexes subunit BAP18 [K23406]
BCL7C (112857081): B-cell CLL/lymphoma 7 protein [K25605]
BCL7B (112860089): B-cell CLL/lymphoma 7 protein [K25605]
BCL7A (112870132): B-cell CLL/lymphoma 7 protein [K25605]
CECR2 (112867929): cat eye syndrome critical region protein 2 [K25830]
BAZ2B (112848962): bromodomain adjacent to zinc finger domain protein 2B [K26167]
